One subsystem of Path2Models BMID000000140258, a genome-scale metabolic model of Branchiostoma floridae: 18 reactions and 17 genes.
The model assigns no subsystems; reactions are grouped by the KEGG pathway of their KEGG reaction, so a group may be only a fragment of its pathway. Arrows are two-way because the pipeline did not curate directions.

1. D-fructose-1,6-bisphosphate D-glyceraldehyde-3-phosphate-lyase (glycerone-phosphate-forming), EC 4.1.2.13
   D-fructofuranose 1,6-bisphosphate(4-) ⇌ D-glyceraldehyde 3-phosphate + glycerone phosphate  (intracellular)
   Genes: BRAFLDRAFT_91860

2. D-glyceraldehyde-3-phosphate:NAD+ oxidoreductase (phosphorylating), EC 1.2.1.12, 1.2.1.13, 1.2.1.59
   H(+) + NADH(2-) + 3-phosphonato-D-glyceroyl phosphate(4-) ⇌ D-glyceraldehyde 3-phosphate + NAD(+) + phosphate  (intracellular)
   Genes: BRAFLDRAFT_124511

3. D-glyceraldehyde-3-phosphate aldose-ketose-isomerase, EC 5.3.1.1
   glycerone phosphate ⇌ D-glyceraldehyde 3-phosphate  (intracellular)
   Genes: BRAFLDRAFT_282392

4. Sedoheptulose-7-phosphate:D-glyceraldehyde-3-phosphate glycolaldehyde transferase, EC 2.2.1.1
   sedoheptulose 7-phosphate(2-) + D-glyceraldehyde 3-phosphate ⇌ D-xylulose 5-phosphate(2-) + D-ribose 5-phosphate  (intracellular)
   Genes: BRAFLDRAFT_82353

5. D-ribose-5-phosphate aldose-ketose-isomerase, EC 5.3.1.20, 5.3.1.6
   D-ribulose 5-phosphate(2-) ⇌ D-ribose 5-phosphate  (intracellular)
   Genes: BRAFLDRAFT_268634

6. D-Ribulose-5-phosphate 3-epimerase, EC 5.1.3.1
   D-xylulose 5-phosphate(2-) ⇌ D-ribulose 5-phosphate(2-)  (intracellular)
   Genes: BRAFLDRAFT_240147

7. D-Fructose 6-phosphate:D-glyceraldehyde-3-phosphate glycolaldehyde transferase, EC 2.2.1.1
   D-xylulose 5-phosphate(2-) + D-erythrose 4-phosphate(2-) ⇌ D-glyceraldehyde 3-phosphate + beta-D-fructofuranose 6-phosphate(2-)  (intracellular)
   Genes: BRAFLDRAFT_82353

8. D-glyceraldehyde-3-phosphate:NADP+ oxidoreductase (phosphorylating), EC 1.2.1.13, 1.2.1.59
   H(+) + 3-phosphonato-D-glyceroyl phosphate(4-) + NADPH ⇌ NADP(+) + D-glyceraldehyde 3-phosphate + phosphate  (intracellular)
   Genes: BRAFLDRAFT_124511

9. (S)-Malate:NADP+ oxidoreductase(oxaloacetate-decarboxylating), EC 1.1.1.38, 1.1.1.39, 1.1.1.40, 4.1.1.3
   CO(2) + pyruvate + NADPH ⇌ NADP(+) + (S)-malate  (intracellular)
   Genes: BRAFLDRAFT_115266

10. (S)-malate:NAD+ oxidoreductase, EC 1.1.1.299, 1.1.1.37, 1.1.1.38
   H(+) + NADH(2-) + oxaloacetate ⇌ NAD(+) + (S)-malate  (intracellular)
   Genes: BRAFLDRAFT_114460 or BRAFLDRAFT_81385

11. (S)-malate:NAD+ oxidoreductase (decarboxylating), EC 1.1.1.38, 1.1.1.39, 1.1.1.40, 4.1.1.3
   NAD(+) + (S)-malate ⇌ NADH(2-) + CO(2) + pyruvate  (intracellular)
   Genes: BRAFLDRAFT_115266

12. ATP:oxaloacetate carboxy-lyase (transphosphorylating;phosphoenolpyruvate-forming), EC 4.1.1.49
   CO(2) + ADP + phosphoenolpyruvate ⇌ ATP + oxaloacetate  (intracellular)
   Genes: BRAFLDRAFT_68589

13. L-Aspartate:2-oxoglutarate aminotransferase, EC 2.6.1.1
   oxaloacetate + L-glutamate ⇌ 2-oxoglutarate + L-aspartate(1-)  (intracellular)
   Genes: BRAFLDRAFT_110226 or BRAFLDRAFT_124686 or BRAFLDRAFT_99414

14. L-Alanine:2-oxoglutarate aminotransferase, EC 2.6.1.2
   pyruvate + L-glutamate ⇌ 2-oxoglutarate + L-alanine zwitterion  (intracellular)
   Genes: BRAFLDRAFT_99414 or BRAFLDRAFT_260217 or BRAFLDRAFT_67460 or BRAFLDRAFT_110226 or BRAFLDRAFT_124686

15. phosphate:oxaloacetate carboxy-lyase (adding phosphate;phosphoenolpyruvate-forming), EC 4.1.1.31
   H(+) + oxaloacetate + phosphate ⇌ CO(2) + H2O + phosphoenolpyruvate  (intracellular)
   Genes: BRAFLDRAFT_68589

16. D-Fructose-1,6-bisphosphate 1-phosphohydrolase, EC 3.1.3.11
   H2O + D-fructofuranose 1,6-bisphosphate(4-) ⇌ beta-D-fructofuranose 6-phosphate(2-) + phosphate  (intracellular)
   Genes: BRAFLDRAFT_69755

17. Sedoheptulose 1,7-bisphosphate D-glyceraldehyde-3-phosphate-lyase, EC 4.1.2.-, 4.1.2.13
   D-erythrose 4-phosphate(2-) + glycerone phosphate ⇌ sedoheptulose 1,7-bisphosphate(4-)  (intracellular)
   Genes: BRAFLDRAFT_91860

18. ATP:3-phospho-D-glycerate 1-phosphotransferase, EC 2.7.2.3
   3-phosphonato-D-glyceroyl phosphate(4-) + ADP ⇌ 3-phospho-D-glycerate + ATP  (intracellular)
   Genes: BRAFLDRAFT_113516

Subsystem: Carbon fixation in photosynthetic organisms